# Phytohormone action > abscisic acid > perception and signalling > signal transduction > transcriptional repressor *(ASR1/2)

Organism: Solanum tuberosum
Source: MapMan bin assignment (Mercator4 v7, UniTato)

Genes assigned to this bin (6):
PGSC0003DMG400030749 Soltu.DM.07G002510 Soltu.DM.07G002470 Soltu.DM.07G002420 Soltu.DM.12G027780 Soltu.DM.07G002490

Identifier: 10.1.2.2.7
Parent bin: Phytohormone action > abscisic acid > perception and signalling > signal transduction
